EMBL GEMs Thermoanaerobacter kivui DSM 2030 LKT 1: Exchange and demand reactions
Organism: Thermoanaerobacter kivui DSM 2030 LKT 1
108 reactions.

Boundary reactions, extracellular space, both ways: D-Glucose; H2O; H+; L-Leucine; 3'-AMP; 3'-cmp; 3'-GMP; 3-Methylbutanoic acid; L-alanine-D-glutamate-meso-2,6-diaminoheptanedioate; 3'-UMP; Chloride; L-alanine-D-glutamate-meso-2,6-diaminoheptanedioate-D-alanine; 5-Methylthio-D-ribose; 6-Phospho-D-gluconate; 4-Aminobutanoate; Acetaldehyde; Acetate; Phosphate; Riboflavin; Ammonium; Adenine; D-Alanyl-D-alanine; D-Alanine; Glycine; L-Serine; L-Arginine; Cys-Gly; Maltose; Maltotriose; Starch n=1200 repeat units (300 repeat units amylose, 900 repeat units amylopectin, corresponds to potatoe starch); Amylose (n=300 repeat units, alpha-1,4-glc); N-Acetyl-D-glucosamine(anhydrous)N-Acetylmuramic acid; Fe3+; L-Lysine; Arsenite; Arsenate; Potassium; L-Proline; Beta-Alanine; Methanol; Butyrate (n-C4:0); Benzoate; Calcium; 1,5-Diaminopentane; Citrate; Magnesium; Mn2+; Co2+; Zinc; Formate; CO2; Cu2+; O2; L-Glutamate; D-Serine; Ethanolamine; Ethanol; H2; Fe2+; Enterochelin; Fe-enterobactin; D-Fructose; Galactitol; D-Glucuronate; Glycolate; Glycogen (n=1500 repeat units) (glc alpha 1,4/6 glc); Glycerol; Guanine; Hydrogen sulfide; 4-Hydroxyphenylacetate; Hypoxanthine; L-Isoleucine; Maltoheptaose; D-Mannose; Two linked disacharide pentapeptide murein units (uncrosslinked, middle of chain); Two disacharide linked murein units, pentapeptide crosslinked tetrapeptide (A2pm->D-ala) (middle of chain); Two disacharide linked murein units, pentapeptide corsslinked tripeptide (A2pm->A2pm) (middle of chain); Three linked disacharide pentapeptide murein units (uncrosslinked, middle of chain); Three disacharide linked murein units (pentapeptide crosslinked tetrapeptide (A2pm->D-ala) tetrapeptide corsslinked tetrapeptide (A2pm->D-ala)) (middle of chain); Two disacharide linked murein units, tetrapeptide corsslinked tetrapeptide (A2pm->D-ala) (middle of chain); Three disacharide linked murein units (tetrapeptide crosslinked tetrapeptide (A2pm->D-ala) & tetrapeptide corsslinked tetrapeptide (A2pm->D-ala)) (middle of chain); Two linked disacharide pentapeptide and tetrapeptide murein units (uncrosslinked, middle of chain); Two linked disacharide tetrapeptide murein units (uncrosslinked, middle of chain); Two linked disacharide tetrapeptide and tripeptide murein units (uncrosslinked, middle of chain); Two linked disacharide pentapeptide and tripeptide murein units (uncrosslinked, middle of chain); D-Mannitol; Undecaprenyl-diphospho-N-acetylmuramoyl-(N-acetylglucosamine)-L-ala-D-glu-meso-2,6-diaminopimeloyl-D-ala-D-ala; Undecaprenyl diphosphate; Methanesulfonate; Nitrite; Nitrate; Phenylacetic acid; Propionate (n-C3:0); Pullulan (n=1200 repeat units, alpha-1,4 and alph-1,6 bounds); Pyruvate; Sulfate; L-Valine; Spermidine; Sulfur; Thiamin; Toluene; Undecaprenyl phosphate; Uracil.
Boundary reactions, cytosol, leaves the system: 4-Hydroxy-benzyl alcohol; 5'-deoxyribose; 4-hydroxy-5-methyl-3(2H)-furanone; Lipoate (protein bound); Siroheme.